One subsystem of EMBL GEMs Pontibacter roseus DSM 17521, a genome-scale metabolic model of Pontibacter roseus DSM 17521: 32 reactions and 14 genes.
The model file names no subsystems; reactions are grouped by the subsystem or pathway that their identifiers have in BiGG, VMH, KEGG or MetaCyc, so a group may be only a fragment of its pathway.

1. Arsenate reductase, EC 1.20.4.1
   Arsenate + 2 Reduced glutathione => Arsenite + Oxidized glutathione + H2O  (cytosol)
   Genes: WP_033316792.1

2. Calcium / sodium antiporter (1:1)
   Calcium [cytosol] + Sodium [periplasm] <=> Sodium [cytosol] + Calcium [periplasm]
   Genes: WP_018477288.1

3. Chloride transport out via proton antiport (2:1) (periplasm)
   H+ [cytosol] + 2 Chloride [periplasm] => 2 Chloride [cytosol] + H+ [periplasm]

4. Cobalt (Co+2) transport out via proton antiport (periplasm)
   Co2+ [cytosol] + H+ [periplasm] => H+ [cytosol] + Co2+ [periplasm]
   Genes: WP_018477988.1

5. Cuprous Oxidase (Cu+1), EC 1.16.3
   4 Cu+ + 4 H+ + O2 => 4 Cu2+ + 2 H2O  (periplasm)
   Genes: WP_018478932.1

6. Copper (Cu+2) ABC transporter (periplasm), EC 3.6.3.4
   ATP [cytosol] + Cu2+ [cytosol] + H2O [cytosol] => ADP [cytosol] + H+ [cytosol] + Phosphate [cytosol] + Cu2+ [periplasm]
   Genes: WP_026236557.1

7. FMNH2-dependent monooxygenase (methanesulfonate), EC 1.14.14.5
   Reduced FMN + Methanesulfonate + O2 => Formaldehyde + FMN + H+ + H2O + Sulfite  (cytosol)

8. Fe-enterobactin transport via ABC system (periplasm), EC 3.6.3.34
   ATP [cytosol] + H2O [cytosol] + Fe-enterobactin [periplasm] => ADP [cytosol] + Fe-enterobactin [cytosol] + H+ [cytosol] + Phosphate [cytosol]

9. Fe-enterobactin reduction (Fe(III)-unloading)
   2 Fe-enterobactin + Reduced FMN => 2 Enterochelin + 2 Fe2+ + FMN + 2 H+  (cytosol)

10. Glycosyl transferase
   Enterochelin + UDPglucose => H+ + UDP + Enterobactin monoglycosylated  (cytosol)

11. Glycosyl transferase
   UDPglucose + Enterobactin monoglycosylated => H+ + UDP + Salmochelin-S4  (cytosol)

12. Iron (Fe+2) transport out via proton antiport (periplasm)
   Fe2+ [cytosol] + H+ [periplasm] => H+ [cytosol] + Fe2+ [periplasm]
   Genes: WP_018477988.1

13. Iron (II) transport via ABC system (periplasm)
   ATP [cytosol] + H2O [cytosol] + Fe2+ [periplasm] => ADP [cytosol] + Fe2+ [cytosol] + H+ [cytosol] + Phosphate [cytosol]
   Genes: WP_018479482.1 or WP_018479842.1 or WP_018479928.1

14. Ferroxidase, EC 1.16.3.1
   4 Fe2+ + 4 H+ + O2 => 4 Fe3+ + 2 H2O  (periplasm)
   Genes: WP_018478932.1

15. Magnesium (Mg+2) ABC transporter (ubtake, periplasm), EC 3.6.3.2
   ATP [cytosol] + H2O [cytosol] + Magnesium [periplasm] => ADP [cytosol] + H+ [cytosol] + Magnesium [cytosol] + Phosphate [cytosol]
   Genes: WP_018478291.1 or WP_071594902.1

16. Manganese (Mn+2) transport out via proton antiport (periplasm)
   Mn2+ [cytosol] + H+ [periplasm] => H+ [cytosol] + Mn2+ [periplasm]
   Genes: WP_018477988.1

17. Molybdate transport via ABC system (periplasm), EC 3.6.3.29
   ATP [cytosol] + H2O [cytosol] + Molybdate [periplasm] => ADP [cytosol] + H+ [cytosol] + Molybdate [cytosol] + Phosphate [cytosol]

18. Nitrious oxide transport (diffusion)
   Nitrous oxide [periplasm] <=> Nitrous oxide [cytosol]
   Genes: none (spontaneous)

19. Sodium transport out via proton antiport (cytoplasm to periplasm)
   Sodium [cytosol] + H+ [periplasm] => H+ [cytosol] + Sodium [periplasm]
   Genes: WP_018476364.1

20. Ammonia reversible transport (periplasm)
   Ammonium [periplasm] <=> Ammonium [cytosol]
   Genes: none (spontaneous)

21. Nickle (Ni+2) transport out via proton antiport (periplasm)
   Nickel [cytosol] + H+ [periplasm] => H+ [cytosol] + Nickel [periplasm]
   Genes: WP_018477988.1

22. Nitrate transport in via nitrite antiport (periplasm)
   Nitrite [cytosol] + Nitrate [periplasm] => Nitrate [cytosol] + Nitrite [periplasm]

23. NO transport (diffusion)
   Nitric oxide [periplasm] <=> Nitric oxide [cytosol]
   Genes: none (spontaneous)

24. O2 transport via diffusion (periplasm)
   O2 [periplasm] <=> O2 [cytosol]
   Genes: none (spontaneous)

25. Salmochelin S4 transport secretion periplasm
   H+ [periplasm] + Salmochelin-S4 [periplasm] => H+ [cytosol] + Salmochelin-S4 [extracellular space]

26. Sulfate transport in via proton symport (periplasm to cytoplasm)
   H+ [periplasm] + Sulfate [periplasm] => H+ [cytosol] + Sulfate [cytosol]

27. Zinc (Zn+2) ABC transporter, efflux (periplasm), EC 3.6.3.5
   ATP [cytosol] + H2O [cytosol] + Zinc [cytosol] => ADP [cytosol] + H+ [cytosol] + Phosphate [cytosol] + Zinc [periplasm]
   Genes: WP_018480032.1

28. Zinc (Zn+2) transport out via proton antiport (periplasm)
   Zinc [cytosol] + H+ [periplasm] => H+ [cytosol] + Zinc [periplasm]
   Genes: WP_018477988.1

29. Cadmium (Cd+2) transport out via proton antiport (periplasm)
   Cadmium [cytosol] + H+ [periplasm] => H+ [cytosol] + Cadmium [periplasm]
   Genes: WP_018477988.1

30. Cadmium (+2) transport in via permease (no H+)
   Cadmium [periplasm] => Cadmium [cytosol]

31. Potassium transport in via proton symport (periplasm)
   H+ [periplasm] + Potassium [periplasm] => H+ [cytosol] + Potassium [cytosol]
   Genes: WP_026236413.1

32. Potassium transport out via proton antiport (periplasm)
   Potassium [cytosol] + H+ [periplasm] => H+ [cytosol] + Potassium [periplasm]
   Genes: WP_018477932.1

Subsystem: Inorganic Ion Transport and Metabolism